One subsystem of KBase model GCF_000211855.2, a genome-scale metabolic model of Lacinutrix sp. 5H-3-7-4: 17 reactions and 7 genes.
The model file names no subsystems; reactions are grouped by the subsystem or pathway that their identifiers have in BiGG, VMH, KEGG or MetaCyc, so a group may be only a fragment of its pathway.

1. (S)-3-Hydroxyhexadecanoyl-CoA:NAD+ oxidoreductase, EC 1.1.1.211, 1.1.1.35
   NAD + (S)-3-Hydroxyhexadecanoyl-CoA <=> NADH + H+ + 3-Oxopalmitoyl-CoA  (cytosol)
   Genes: LACAL_RS09920
   KEGG R04737

2. myristoyl-CoA:acetylCoA C-myristoyltransferase, EC 2.3.1.155, 2.3.1.16
   Acetyl-CoA + Myristoyl-CoA <=> CoA + 3-Oxopalmitoyl-CoA  (cytosol)
   Genes: LACAL_RS08125 and LACAL_RS09915
   KEGG R03991

3. Hexanoyl-CoA:acetyl-CoA C-acyltransferase, EC 2.3.1.16
   Acetyl-CoA + Hexanoyl-CoA <=> CoA + 3-Oxooctanoyl-CoA  (cytosol)
   Genes: LACAL_RS08125 and LACAL_RS09915
   KEGG R04747

4. (S)-Hydroxyoctanoyl-CoA:NAD+ oxidoreductase, EC 1.1.1.211, 1.1.1.35
   NAD + (S)-Hydroxyoctanoyl-CoA <=> NADH + H+ + 3-Oxooctanoyl-CoA  (cytosol)
   Genes: LACAL_RS09920
   KEGG R04745

5. (S)-Hydroxydecanoyl-CoA hydro-lyase, EC 4.2.1.17, 4.2.1.74
   (S)-Hydroxydecanoyl-CoA <=> H2O + (2E)-Decenoyl-CoA  (cytosol)
   Genes: LACAL_RS05670 and LACAL_RS12420 and LACAL_RS08105
   KEGG R04744

6. (S)-3-Hydroxydodecanoyl-CoA hydro-lyase, EC 4.2.1.17, 4.2.1.74
   (S)-3-Hydroxydodecanoyl-CoA <=> H2O + (2E)-Dodecenoyl-CoA  (cytosol)
   Genes: LACAL_RS05670 and LACAL_RS12420 and LACAL_RS08105
   KEGG R04170

7. (S)-3-Hydroxytetradecanoyl-CoA:NAD+ oxidoreductase, EC 1.1.1.211, 1.1.1.35
   NAD + (S)-3-Hydroxytetradecanoyl-CoA <=> NADH + H+ + 3-Oxotetradecanoyl-CoA  (cytosol)
   Genes: LACAL_RS09920
   KEGG R04739

8. Lauroyl-CoA:acetyl-CoA C-acyltransferase, EC 2.3.1.16
   Acetyl-CoA + Lauroyl-CoA <=> CoA + 3-Oxotetradecanoyl-CoA  (cytosol)
   Genes: LACAL_RS08125 and LACAL_RS09915
   KEGG R03858

9. (S)-3-Hydroxyhexadecanoyl-CoA hydro-lyase, EC 4.2.1.17, 4.2.1.74
   (S)-3-Hydroxyhexadecanoyl-CoA <=> H2O + (2E)-Hexadecenoyl-CoA  (cytosol)
   Genes: LACAL_RS05670 and LACAL_RS12420 and LACAL_RS08105
   KEGG R04738

10. (S)-Hydroxydecanoyl-CoA:NAD+ oxidoreductase, EC 1.1.1.211, 1.1.1.35
   NAD + (S)-Hydroxydecanoyl-CoA <=> NADH + H+ + 3-Oxodecanoyl-CoA  (cytosol)
   Genes: LACAL_RS09920
   KEGG R04743

11. Octanoyl-CoA:acetyl-CoA C-acyltransferase, EC 2.3.1.16
   Acetyl-CoA + Octanoyl-CoA <=> CoA + 3-Oxodecanoyl-CoA  (cytosol)
   Genes: LACAL_RS08125 and LACAL_RS09915
   KEGG R03778

12. (S)-Hydroxyoctanoyl-CoA hydro-lyase, EC 4.2.1.17, 4.2.1.74
   (S)-Hydroxyoctanoyl-CoA <=> H2O + (2E)-Octenoyl-CoA  (cytosol)
   Genes: LACAL_RS05670 and LACAL_RS12420 and LACAL_RS08105
   KEGG R04746

13. Decanoyl-CoA:acetyl-CoA C-acyltransferase, EC 2.3.1.16
   Acetyl-CoA + Decanoyl-CoA <=> CoA + 3-Oxododecanoyl-CoA  (cytosol)
   Genes: LACAL_RS08125 and LACAL_RS09915
   KEGG R04742

14. (S)-3-Hydroxydodecanoyl-CoA:NAD+ oxidoreductase, EC 1.1.1.211, 1.1.1.35
   NAD + (S)-3-Hydroxydodecanoyl-CoA <=> NADH + H+ + 3-Oxododecanoyl-CoA  (cytosol)
   Genes: LACAL_RS09920
   KEGG R04741

15. (S)-Hydroxyhexanoyl-CoA:NAD+ oxidoreductase, EC 1.1.1.211, 1.1.1.35
   NAD + (S)-Hydroxyhexanoyl-CoA <=> NADH + H+ + 3-Oxohexanoyl-CoA  (cytosol)
   Genes: LACAL_RS09920
   KEGG R04748

16. butanoyl-CoA:acetyl-CoA C-butanoyltransferase, EC 2.3.1.16, 2.3.1.9
   Acetyl-CoA + Butyryl-CoA <=> CoA + 3-Oxohexanoyl-CoA  (cytosol)
   Genes: (LACAL_RS08125 and LACAL_RS09915) or (LACAL_RS08125 and LACAL_RS13040 and LACAL_RS09915)
   KEGG R01177

17. (S)-3-Hydroxytetradecanoyl-CoA hydro-lyase, EC 4.2.1.17, 4.2.1.74
   (S)-3-Hydroxytetradecanoyl-CoA <=> H2O + (2E)-Tetradecenoyl-CoA  (cytosol)
   Genes: LACAL_RS05670 and LACAL_RS12420 and LACAL_RS08105
   KEGG R04740

Subsystem: Fatty acid elongation